Pathway: Ribosome - Australozyma saopauloensis
KEGG pathway asau03010
Organism: Australozyma saopauloensis (Eukaryotes > Fungi > Ascomycetes > Pichiomycetes)
Derived from the reference map by orthology, which does not show that the pathway is active here.
Class: Genetic Information Processing > Translation

## Genes
  PUMCH_000001 (88171070): small subunit 18S ribosomal RNA [K01979]
  PUMCH_000003 (88171072): large subunit 28S/25S ribosomal RNA [K01982]
  PUMCH_000002 (88171071): 5.8S ribosomal RNA [K01986]
  PUMCH_000334 (88171403): large subunit ribosomal protein L1 [K02863]
  PUMCH_003348 (88174412): large subunit ribosomal protein L10 [K02864]
  RPL10A (88173276): large subunit ribosomal protein L10Ae [K02865]
  RPL10 (88172067): large subunit ribosomal protein L10e [K02866]
  MRPL19 (88172731): large subunit ribosomal protein L11 [K02867]
  RPL11 (88172635): large subunit ribosomal protein L11e [K02868]
  RPL12 (88174166): large subunit ribosomal protein L12e [K02870]
  PUMCH_003687 (88174750): uncharacterized protein [K02871]
  RPL16A (88175827): large subunit ribosomal protein L13Ae [K02872]
  MRPL10 (88173639): large subunit ribosomal protein L15 [K02876]
  RPL15A (88174869): large subunit ribosomal protein L15e [K02877]
  RPL19A (88175114): large subunit ribosomal protein L19e [K02885]
  PUMCH_001765 (88172830): large subunit ribosomal protein L21 [K02888]
  RPL21A (88171084): large subunit ribosomal protein L21e [K02889]
  MRP20 (88174752): large subunit ribosomal protein L23 [K02892]
  RPL25 (88176080): large subunit ribosomal protein L23Ae [K02893]
  RPL23A (88174248): large subunit ribosomal protein L23e [K02894]
  MRPL40 (88174860): large subunit ribosomal protein L24 [K02895]
  RLP24 (88171917): large subunit ribosomal protein L24e [K02896]
  RPL24A (88173407): large subunit ribosomal protein L24e [K02896]
  PUMCH_000454 (88171523): large subunit ribosomal protein L26e [K02898]
  MRP7 (88172152): large subunit ribosomal protein L27 [K02899]
  RPL28 (88172921): large subunit ribosomal protein L27Ae [K02900]
  RPL27A (88175153): large subunit ribosomal protein L27e [K02901]
  PUMCH_002624 (88173688): large subunit ribosomal protein L28 [K02902]
  RPL29 (88173430): large subunit ribosomal protein L29e [K02905]
  PUMCH_001927 (88172992): large subunit ribosomal protein L3 [K02906]
  MRPL33 (88172083): large subunit ribosomal protein L30 [K02907]
  RPL30 (88173408): large subunit ribosomal protein L30e [K02908]
  PUMCH_000887 (88171955): large subunit ribosomal protein L31e [K02910]
  PUMCH_005080 (88176139): large subunit ribosomal protein L32 [K02911]
  PUMCH_003280 (88174344): large subunit ribosomal protein L33 [K02913]
  PUMCH_003249 (88174313): large subunit ribosomal protein L34 [K02914]
  PUMCH_001209 (88172275): large subunit ribosomal protein L34e [K02915]
  PUMCH_002626 (88173690): large subunit ribosomal protein L36 [K02919]
  RPL39 (88173689): large subunit ribosomal protein L36e [K02920]
  RPL43A (88176168): large subunit ribosomal protein L37Ae [K02921]
  RPL37B (88172544): large subunit ribosomal protein L37e [K02922]
  RPL38 (88174474): large subunit ribosomal protein L38e [K02923]
  PUMCH_002431 (88173496): large subunit ribosomal protein L39e [K02924]
  RPL3 (88175610): large subunit ribosomal protein L3e [K02925]
  RPL42 (88176055): large subunit ribosomal protein L44e [K02929]
  RPL4B (88172916): large subunit ribosomal protein L4e [K02930]
  PUMCH_002898 (88173962): large subunit ribosomal protein L5 [K02931]
  PUMCH_001997 (88173062): large subunit ribosomal protein L7/L12 [K02935]
  RPL8B (88171895): large subunit ribosomal protein L7Ae [K02936]
  RPL82 (88173431): large subunit ribosomal protein L7Ae [K02936]
  RPL7 (88173670): large subunit ribosomal protein L7e [K02937]
  RPL2 (88173429): large subunit ribosomal protein L8e [K02938]
  RPL9B (88173713): large subunit ribosomal protein L9e [K02940]
  RPP0 (88174635): large subunit ribosomal protein LP0 [K02941]
  RPP1A (88172215): large subunit ribosomal protein LP1 [K02942]
  RPP2B (88172452): large subunit ribosomal protein LP2 [K02943]
  PUMCH_005019 (88176079): small subunit ribosomal protein S11 [K02948]
  PUMCH_001127 (88172194): small subunit ribosomal protein S11e [K02949]
  PUMCH_003785 (88174848): small subunit ribosomal protein S12 [K02950]
  RPS12 (88175185): small subunit ribosomal protein S12e [K02951]
  PUMCH_001003 (88172071): small subunit ribosomal protein S13 [K02952]
  MRP2 (88175191): small subunit ribosomal protein S14 [K02954]
  RPS14B (88173494): small subunit ribosomal protein S14e [K02955]
  PUMCH_002689 (88173753): small subunit ribosomal protein S15 [K02956]
  RPS22A (88173495): small subunit ribosomal protein S15Ae [K02957]
  RPS15 (88172451): small subunit ribosomal protein S15e [K02958]
  PUMCH_003573 (88174636): small subunit ribosomal protein S16 [K02959]
  PUMCH_003750 (88174813): small subunit ribosomal protein S17 [K02961]
  RPS17B (88175981): small subunit ribosomal protein S17e [K02962]
  PUMCH_003540 (88174603): small subunit ribosomal protein S18 [K02963]
  RPS18 (88172407): small subunit ribosomal protein S18e [K02964]
  PUMCH_000021 (88171090): small subunit ribosomal protein S19 [K02965]
  PUMCH_003586 (88174649): small subunit ribosomal protein S2 [K02967]
  RPS20 (88176042): small subunit ribosomal protein S20e [K02969]
  RPS21B (88173293): small subunit ribosomal protein S21e [K02971]
  RPS23A (88173837): small subunit ribosomal protein S23e [K02973]
  RPS26A (88174479): small subunit ribosomal protein S26e [K02976]
  UBI3 (88173470): ubiquitin-small subunit ribosomal protein S27Ae [K02977]
  RPS27A (88173820): small subunit ribosomal protein S27e [K02978]
  PUMCH_003219 (88174283): small subunit ribosomal protein S29e [K02980]
  RPS21 (88173624): small subunit ribosomal protein S2e [K02981]
  RPS30 (88175236): small subunit ribosomal protein S30e [K02983]
  RPS1 (88171254): small subunit ribosomal protein S3Ae [K02984]
  RPS3 (88176010): small subunit ribosomal protein S3e [K02985]
  PUMCH_004472 (88175532): small subunit ribosomal protein S4 [K02986]
  PUMCH_000354 (88171423): small subunit ribosomal protein S4e [K02987]
  RPS4A (88175340): small subunit ribosomal protein S4e [K02987]
  PUMCH_003655 (88174718): small subunit ribosomal protein S5 [K02988]
  RPS5 (88174047): small subunit ribosomal protein S5e [K02989]
  MRP17 (88174184): small subunit ribosomal protein S6 [K02990]
  RPS6A (88173001): small subunit ribosomal protein S6e [K02991]
  PUMCH_004707 (88175767): small subunit ribosomal protein S7 [K02992]
  RPS7A (88176021): small subunit ribosomal protein S7e [K02993]
  PUMCH_003371 (88174435): small subunit ribosomal protein S8 [K02994]
  RPS8A (88175265): small subunit ribosomal protein S8e [K02995]
  MRPS9 (88175140): small subunit ribosomal protein S9 [K02996]
  YST1 (88174174): small subunit ribosomal protein SAe [K02998]
  ASC1 (88172551): guanine nucleotide-binding protein subunit beta-2-like 1 protein [K14753]
  PUMCH_004160 (88175221): peptidyl-tRNA hydrolase ICT1 (large subunit ribosomal protein L58) [K15033; EC 3.1.1.29]
  PUMCH_002124 (88173189): small subunit ribosomal protein S23 [K17402]
  PUMCH_003201 (88174265): small subunit ribosomal protein S29 [K17408]
  PUMCH_001203 (88172269): small subunit ribosomal protein S33 [K17411]
  PUMCH_002399 (88173464): small subunit ribosomal protein S35 [K17413]
  PUMCH_003035 (88174099): small subunit ribosomal protein MRP21 [K17415]
  MRPL27 (88174401): large subunit ribosomal protein L41 [K17422]
  PUMCH_000112 (88171181): large subunit ribosomal protein L43 [K17424]
  PUMCH_002450 (88173515): large subunit ribosomal protein L46 [K17427]
  PUMCH_002938 (88174002): large subunit ribosomal protein L47 [K17428]
  MRPL37 (88174205): large subunit ribosomal protein L54 [K17435]
  PUMCH_004797 (88175857): large subunit ribosomal protein L25 [K17438]
  PUMCH_004731 (88175791): large subunit ribosomal protein L35 [K17439]
  PUMCH_002819 (88173883): large subunit ribosomal protein MRP49 [K17440]
  PUMCH_000248 (88171317): small subunit ribosomal protein S37 [K27290]
